Organism: Homo sapiens
Evidence: text mining, prediction, high-throughput screens or automatic expansion of pathway diagrams; not curated as such by hand

Text-mined or predicted regulation:
E2F4 (Transcription factor E2F4) regulates transcription of [this gene product] [HTRIdb, PAZAR, DoRothEA confidence D; PMID 17531812]
EGR1 (Early growth response protein 1) regulates transcription of [this gene product] [PAZAR, DoRothEA confidence D; PMID 20690147]
Transcription factors without a cited paper, each regulates transcription of [this gene product]: AR, CEBPG, PAX8, SOX11 [ReMap, DoRothEA confidence D]; CEBPA, CTCF, ESR1, ETS1, FOS, FOXA1, GATA3, HNF4A, MITF, PRDM14, SPI1, STAT1, TFAP2C, TP53, ZNF263 [PAZAR, DoRothEA confidence D]; GATA2 [HOCOMOCO, PAZAR, DoRothEA confidence C]; SETDB1 [ENCODE-proximal, ReMap, DoRothEA confidence D]; TRIM28 [ENCODE-proximal]

Target: MKLN1
Identifier: Q9UL63
Protein name: Muskelin